Pyruvate metabolism - Proteus hauseri
KEGG pathway phau00620
Organism: Proteus hauseri (Prokaryotes > Bacteria > Enterobacteria > Proteus)
Derived from the reference map by orthology, which does not show that the pathway is active here.
Class: Metabolism > Carbohydrate metabolism

## Pyruvate oxidation, pyruvate => acetyl-CoA (module M00307, complete in this genome)
Step 1: Pyruvate + Thiamin diphosphate => 2-(alpha-Hydroxyethyl)thiamine diphosphate. Pyruvate + Thiamin diphosphate <=> 2-(alpha-Hydroxyethyl)thiamine diphosphate + CO2 (R00014, EC 1.2.4.1). Catalysed by pyruvate dehydrogenase E1 component: aceE (PH4a_02195).
Step 2: 2-(alpha-Hydroxyethyl)thiamine diphosphate + Enzyme N6-(lipoyl)lysine <=> [Dihydrolipoyllysine-residue acetyltransferase] S-acetyldihydrolipoyllysine + Thiamin diphosphate (R03270, EC 1.2.4.1). Catalysed by pyruvate dehydrogenase E1 component: aceE.
Step 3: [Dihydrolipoyllysine-residue acetyltransferase] S-acetyldihydrolipoyllysine <=> Acetyl-CoA + Enzyme N6-(dihydrolipoyl)lysine. Acetyl-CoA + Enzyme N6-(dihydrolipoyl)lysine <=> CoA + [Dihydrolipoyllysine-residue acetyltransferase] S-acetyldihydrolipoyllysine (R02569, EC 2.3.1.12). Catalysed by pyruvate dehydrogenase E2 component (dihydrolipoyllysine-residue acetyltransferase): aceF (PH4a_02190).
* Alternative to steps 1-3: Pyruvate => Acetyl-CoA. Pyruvate + CoA + NAD+ <=> Acetyl-CoA + CO2 + NADH + H+ (R00209, EC 1.2.1.104). Catalysed by pyruvate dehydrogenase E1 component: aceE; dihydrolipoyl dehydrogenase: lpdA (PH4a_02185); pyruvate dehydrogenase E2 component (dihydrolipoyllysine-residue acetyltransferase): aceF. Alternatively: 2 Reduced ferredoxin + Acetyl-CoA + CO2 + 2 H+ <=> 2 Oxidized ferredoxin + Pyruvate + CoA (R01196, EC 1.2.7.1). Catalysed by pyruvate-ferredoxin/flavodoxin oxidoreductase: nifJ (PH4a_15335). Alternatively: Pyruvate + CoA + Oxidized flavodoxin <=> Acetyl-CoA + CO2 + Reduced flavodoxin (R10866, EC 1.2.8.1). Catalysed by pyruvate-ferredoxin/flavodoxin oxidoreductase: nifJ.
Step 4: Enzyme N6-(dihydrolipoyl)lysine <=> Enzyme N6-(lipoyl)lysine. Enzyme N6-(dihydrolipoyl)lysine + NAD+ <=> Enzyme N6-(lipoyl)lysine + NADH + H+ (R07618, EC 1.8.1.4). Catalysed by dihydrolipoyl dehydrogenase: lpdA.

## Phosphate acetyltransferase-acetate kinase pathway, acetyl-CoA => acetate (module M00579, complete in this genome)
Step 1: Acetyl-CoA <=> Acetyl phosphate. Acetyl-CoA + Orthophosphate <=> CoA + Acetyl phosphate (R00230, EC 2.3.1.8). Catalysed by phosphate acetyltransferase: PH4a_00575; putative phosphotransacetylase: PH4a_05105.
Step 2: Acetyl phosphate <=> Acetate. ATP + Acetate <=> ADP + Acetyl phosphate (R00315, EC 2.7.2.1). Catalysed by acetate kinase: PH4a_00570.

## CAM (Crassulacean acid metabolism), dark (module M00168, complete in this genome)
Step 1: Phosphoenolpyruvate + CO2 => Oxaloacetate. Orthophosphate + Oxaloacetate <=> H2O + Phosphoenolpyruvate + CO2 (R00345, EC 4.1.1.31). Catalysed by phosphoenolpyruvate carboxylase: PH4a_07535.
Step 2: Oxaloacetate <=> (S)-Malate. (S)-Malate + NAD+ <=> Oxaloacetate + NADH + H+ (R00342, EC 1.1.1.37). Catalysed by malate dehydrogenase: PH4a_08450.

## Further reactions
* (S)-Malate <=> Pyruvate + CO2. (S)-Malate + NADP+ <=> Pyruvate + CO2 + NADPH + H+ (R00216, EC 1.1.1.40). Catalysed by malate dehydrogenase (oxaloacetate-decarboxylating)(NADP+): PH4a_17390.
* Pyruvate <=> Phosphoenolpyruvate. ATP + Pyruvate + H2O <=> AMP + Phosphoenolpyruvate + Orthophosphate (R00199, EC 2.7.9.2). Catalysed by pyruvate, water dikinase: PH4a_14340.
* Phosphoenolpyruvate => Pyruvate. ATP + Pyruvate <=> ADP + Phosphoenolpyruvate (R00200, EC 2.7.1.40). Catalysed by pyruvate kinase: pyk (PH4a_04320), PH4a_14420, pyk (PH4a_16160).
* Acetyl phosphate => Acetate. Acetyl phosphate + H2O <=> Acetate + Orthophosphate (R00317, EC 3.6.1.7). Catalysed by acylphosphatase: PH4a_13275.
* Acetyl-CoA + Formate <=> Pyruvate. Acetyl-CoA + Formate <=> CoA + Pyruvate (R00212, EC 2.3.1.54). Catalysed by formate C-acetyltransferase: pflB (PH4a_13015).
* Acetate <=> Acetyl adenylate. ATP + Acetate <=> Diphosphate + Acetyl adenylate (R00316, EC 6.2.1.1). Catalysed by acetyl-CoA synthetase: acs (PH4a_06725).
* Acetyl adenylate <=> Acetyl-CoA. Acetyl adenylate + CoA <=> AMP + Acetyl-CoA (R00236, EC 6.2.1.1). Catalysed by acetyl-CoA synthetase: acs.
* Acetyl-CoA => (S)-Malate. (S)-Malate + CoA <=> Acetyl-CoA + H2O + Glyoxylate (R00472, EC 2.3.3.9). Catalysed by malate synthase: PH4a_05370.
* (S)-Malate <=> Pyruvate. (S)-Malate + NAD+ <=> Pyruvate + CO2 + NADH + H+ (R00214, EC 1.1.1.38). Catalysed by malate dehydrogenase (oxaloacetate-decarboxylating): PH4a_12675.
* Pyruvate => Acetate. Pyruvate + Ubiquinone + H2O <=> Acetate + Ubiquinol + CO2 (R03145, EC 1.2.5.1). Catalysed by pyruvate dehydrogenase (quinone): PH4a_07570.
* Acetyl-CoA => Malonyl-CoA. ATP + Acetyl-CoA + HCO3- <=> ADP + Orthophosphate + Malonyl-CoA (R00742, EC 6.4.1.2). Catalysed by acetyl-CoA carboxylase, biotin carboxylase subunit: accC (PH4a_09565); acetyl-CoA carboxylase carboxyl transferase subunit alpha: PH4a_03595, PH4a_15325; acetyl-CoA carboxylase carboxyl transferase subunit beta: PH4a_00695; acetyl-CoA carboxylase biotin carboxyl carrier protein: PH4a_09570; acetyl-CoA/propionyl-CoA/long-chain acyl-CoA carboxylase, biotin carboxylase, biotin carboxyl carrier protein: PH4a_09195.
* Acetyl-CoA => alpha-Isopropylmalate. alpha-Isopropylmalate + CoA <=> Acetyl-CoA + 3-Methyl-2-oxobutanoic acid + H2O (R01213, EC 2.3.3.13). Catalysed by 2-isopropylmalate synthase: PH4a_02390.
* Pyruvate <=> (R)-Lactate. (R)-Lactate + Quinone <=> Pyruvate + Hydroquinone (R11591, EC 1.1.5.12). Catalysed by D-lactate dehydrogenase (quinone): PH4a_13550.
* (R)-Lactate <=> Pyruvate. (R)-Lactate + NAD+ <=> Pyruvate + NADH + H+ (R00704, EC 1.1.1.28). Catalysed by D-lactate dehydrogenase (quinone): PH4a_13550; D-lactate dehydrogenase: PH4a_16035.
* Oxaloacetate <=> Phosphoenolpyruvate. ATP + Oxaloacetate <=> ADP + Phosphoenolpyruvate + CO2 (R00341, EC 4.1.1.49). Catalysed by phosphoenolpyruvate carboxykinase (ATP): pckA (PH4a_06630).
* Phosphoenolpyruvate => Pyruvate. Nucleoside triphosphate + Pyruvate <=> NDP + Phosphoenolpyruvate (R02320, EC 2.7.1.40). Catalysed by pyruvate kinase: pyk, PH4a_14420.
* (S)-Malate <=> Fumarate. (S)-Malate <=> Fumarate + H2O (R01082, EC 4.2.1.2). Catalysed by fumarate hydratase, class II: fumC (PH4a_14995).
* Fumarate => Succinate. Quinone + Succinate <=> Hydroquinone + Fumarate (R02164, EC 1.3.5.1). Catalysed by succinate dehydrogenase flavoprotein subunit: PH4a_09335; succinate dehydrogenase iron-sulfur subunit: PH4a_09330; succinate dehydrogenase subunit C: PH4a_09325; succinate dehydrogenase subunit D: PH4a_09320.
* Ethanol <=> Acetaldehyde. Ethanol + NADP+ <=> Acetaldehyde + NADPH + H+ (R00746, EC 1.1.1.2). Catalysed by alcohol dehydrogenase (NADP+): PH4a_16430.
* Acetaldehyde <=> Acetyl-CoA. Acetaldehyde + CoA + NAD+ <=> Acetyl-CoA + NADH + H+ (R00228, EC 1.2.1.10). Catalysed by acetaldehyde dehydrogenase (acetylating): PH4a_05135; acetaldehyde dehydrogenase / alcohol dehydrogenase: PH4a_16755.
* Acetaldehyde <=> Acetate. Acetaldehyde + NAD+ + H2O <=> Acetate + NADH + H+ (R00710, EC 1.2.1.3). Catalysed by aldehyde dehydrogenase (NAD+): PH4a_02480.
* Ethanol <=> Acetaldehyde. Ethanol + NAD+ <=> Acetaldehyde + NADH + H+ (R00754, EC 1.1.1.1). Catalysed by S-(hydroxymethyl)glutathione dehydrogenase / alcohol dehydrogenase: PH4a_12000; acetaldehyde dehydrogenase / alcohol dehydrogenase: PH4a_16755; alcohol dehydrogenase: PH4a_12765.
* (R)-S-Lactoylglutathione => (R)-Lactate. (R)-S-Lactoylglutathione + H2O <=> Glutathione + (R)-Lactate (R01736, EC 3.1.2.6). Catalysed by hydroxyacylglutathione hydrolase: gloB (PH4a_11085), PH4a_13140.
* (R)-Lactaldehyde <=> Methylglyoxal. (R)-Lactaldehyde + NAD+ <=> Methylglyoxal + NADH + H+ (R02527, EC 1.1.1.79). Catalysed by glyoxylate/hydroxypyruvate reductase: PH4a_16315.
* (R)-S-Lactoylglutathione <=> Methylglyoxal. (R)-S-Lactoylglutathione <=> Glutathione + Methylglyoxal (R02530, EC 4.4.1.5). Catalysed by lactoylglutathione lyase: PH4a_14490.

## Other genes on the map
* PH4a_01925: glyoxylate/hydroxypyruvate reductase GhrB [K00090; EC 1.1.1.79, 1.1.1.81, 1.1.1.215]

## Modules complete in this genome
* Phosphate acetyltransferase-acetate kinase pathway, acetyl-CoA => acetate (M00579)
* CAM (Crassulacean acid metabolism), dark (M00168)
* Pyruvate oxidation, pyruvate => acetyl-CoA (M00307)
